Treponema pallidum Dublin58B

Carbohydrate-active enzymes of this genome, by CAZy family (locus or protein name [GenBank protein]).
Taxonomy ID: 160
Lineage: cellular organisms; Bacteria; Pseudomonadati; Spirochaetota; Spirochaetia; Treponematales; Treponemataceae; Treponema
Glycoside Hydrolases (GH) in 5 proteins; GlycosylTransferases (GT) in 5 proteins; Carbohydrate-Binding Modules (CBM) in 7 proteins

GH23
  KD987_00210 [QUJ43042.1]
GH23+CBM50+CBM50
  KD987_03110 [QUJ42649.1]
GH57
  KD987_00760 [QUJ43140.1]
  KD987_01775 [QUJ43309.1]
GH63
  KD987_04615 [QUJ42912.1]
GT26
  KD987_01410 [QUJ43247.1]
GT28
  KD987_02600 (MurG) [QUJ43450.1]
GT51
  KD987_03535 [QUJ42720.1]
GT119
  KD987_02480 (RodA) [QUJ43433.1]
  KD987_01920 (FtsW) [QUJ43335.1]
CBM50
  KD987_01315 [QUJ43232.1]
  KD987_03540 [QUJ43507.1]
  KD987_00800 [QUJ43148.1]
  KD987_00205 [QUJ43041.1]
CBM50+CBM50
  KD987_02195 [QUJ43385.1]
  KD987_04295 [QUJ42857.1]